Organism: Glaciimonas soli. Proteins placed by automatic annotation (unreviewed entries).

Sub-pathway: malonyl-CoA from acetyl-CoA
Step 1 of 1: biotin carboxylase (EC 6.3.4.14). Genes: GEV47_18935 (A0A843YU21), accC (GEV47_11795, A0A843YV34)
  N(6)-biotinyl-L-lysyl-[protein] + hydrogencarbonate + ATP = N(6)-carboxybiotinyl-L-lysyl-[protein] + ADP + phosphate + H(+) [RHEA:13501]
Step 1 of 1: acetyl-CoA carboxytransferase (EC 2.1.3.15). Genes: accD (GEV47_01590, A0A843YHZ9), accA (GEV47_01735, A0A843YN50)
  N(6)-carboxybiotinyl-L-lysyl-[protein] + acetyl-CoA = N(6)-biotinyl-L-lysyl-[protein] + malonyl-CoA [RHEA:54728]

Pathway: malonyl-CoA biosynthesis (lipid metabolism) in Glaciimonas soli.
